Nitrate reduction (assimilation) in Glaucomycena venus

Class: Nitrogen metabolism. Proteins placed by automatic annotation (unreviewed entries).

Member: nitrite reductase [NAD(P)H] (EC 1.7.1.4); nitrite reductase (NADH) (EC 1.7.1.15). Genes: MVEN_01351600 (A0A8H6Y1G0)
  NH4(+) + 3 NAD(+) + 2 H2O = nitrite + 3 NADH + 5 H(+) [RHEA:24628]
  NH4(+) + 3 NADP(+) + 2 H2O = nitrite + 3 NADPH + 5 H(+) [RHEA:24632]
